Gut microbiome atlas model msp_0764: Pentose phosphate pathway
Organism: unclassified Alistipes (metagenomic species pangenome msp_0764)
12 reactions.
The model file names no subsystems; reactions are grouped by the subsystem or pathway that their identifiers have in BiGG, VMH, KEGG or MetaCyc, so a group may be only a fragment of its pathway.

1. ATP:D-ribose 5-phosphotransferase (rxn00772), EC 2.7.1.15
   ATP + D-Ribose => ADP + ribose-5-phosphate  (cytosol)

2. ATP:D-ribose-5-phosphate pyrophosphotransferase (rxn00770), EC 2.7.6.1
   ATP + ribose-5-phosphate => AMP + PRPP  (cytosol)

3. D-Ribose-5-phosphate ketol-isomerase (rxn00777), EC 5.3.1.6
   ribose-5-phosphate <=> D-Ribulose5-phosphate  (cytosol)

4. D-Ribulose-5-phosphate 3-epimerase (rxn01116), EC 5.1.3.1
   D-Ribulose5-phosphate <=> D-Xylulose5-phosphate  (cytosol)

5. D-Ribose 1,5-phosphomutase (rxn00778), EC 5.4.2.2, 5.4.2.7
   Ribose 1-phosphate <=> ribose-5-phosphate  (cytosol)

6. 2-Deoxy-D-ribose-5-phosphate acetaldehyde-lyase (rxn00784), EC 4.1.2.4
   deoxyribose-5-phosphate <=> Acetaldehyde + Glyceraldehyde3-phosphate  (cytosol)

7. Sedoheptulose-7-phosphate:D-glyceraldehyde-3-phosphate (rxn01200), EC 2.2.1.1
   Glyceraldehyde3-phosphate + Sedoheptulose7-phosphate => ribose-5-phosphate + D-Xylulose5-phosphate  (cytosol)

8. 2-dehydro-3-deoxy-D-gluconate-6-phosphate (rxn03884), EC 4.1.2.14
   2-Keto-3-deoxy-6-phosphogluconate <=> Pyruvate + Glyceraldehyde3-phosphate  (cytosol)

9. beta-D-Glucose:NAD+ 1-oxoreductase (rxn01108), EC 1.1.1.47
   NAD + beta-D-Glucose <=> NADH + H+ + Gluconolactone  (cytosol)

10. beta-D-Glucose:NADP+ 1-oxoreductase (rxn01109), EC 1.1.1.47
   NADP + beta-D-Glucose <=> NADPH + H+ + Gluconolactone  (cytosol)

11. ATP:2-dehydro-3-deoxy-D-gluconate 6-phosphotransferase (rxn01123), EC 2.7.1.45
   ATP + 2-keto-3-deoxygluconate => ADP + 2-Keto-3-deoxy-6-phosphogluconate  (cytosol)

12. Deoxyribokinase (rxn01987), EC 2.7.1.15
   ADP + deoxyribose-5-phosphate <=> ATP + Thyminose  (cytosol)